Organism: Zea mays
Source: MapMan bin assignment (PLAZA 5.0)

Genes assigned to this bin (3):
- LOC100284640 (uncharacterized LOC100284640)
- LOC103647442 (gamma-glutamyl peptidase 3)
- LOC103654868 (gamma-glutamyl peptidase 3)

MapMan bin: Clade-specific metabolism > Brassicaceae > glucosinolate biosynthesis > gamma-glutamyl peptidase
Identifier: 30.1.1.7
Parent bin: Clade-specific metabolism > Brassicaceae > glucosinolate biosynthesis
